Pathway: Carbon fixation in photosynthetic organisms - Borrelia recurrentis
KEGG pathway bre00710
Organism: Borrelia recurrentis (Prokaryotes > Bacteria > Spirochaetota > Borrelia)
The steps and any description are KEGG's general ones. This genome's genes are matched to them by orthology.
Class: Metabolism > Energy metabolism

## Reactions
3-Phospho-D-glycerate => 3-Phospho-D-glyceroyl phosphate. ATP + 3-Phospho-D-glycerate <=> ADP + 3-Phospho-D-glyceroyl phosphate (R01512, EC 2.7.2.3). Catalysed by phosphoglycerate kinase: pgk (BRE_59).
3-Phospho-D-glyceroyl phosphate => D-Glyceraldehyde 3-phosphate. D-Glyceraldehyde 3-phosphate + Orthophosphate + NAD+ <=> 3-Phospho-D-glyceroyl phosphate + NADH + H+ (R01061, EC 1.2.1.12). Catalysed by glyceraldehyde 3-phosphate dehydrogenase (phosphorylating): gap (BRE_60).
D-Glyceraldehyde 3-phosphate <=> Glycerone phosphate (R01015, EC 5.3.1.1). Catalysed by triosephosphate isomerase (TIM): tpi (BRE_58).
D-Glyceraldehyde 3-phosphate + Glycerone phosphate => D-Fructose 1,6-bisphosphate. D-Fructose 1,6-bisphosphate <=> Glycerone phosphate + D-Glyceraldehyde 3-phosphate (R01068, EC 4.1.2.13). Catalysed by fructose-bisphosphate aldolase, class II: fba (BRE_446).
D-Erythrose 4-phosphate + Glycerone phosphate => Sedoheptulose 1,7-bisphosphate. Sedoheptulose 1,7-bisphosphate <=> Glycerone phosphate + D-Erythrose 4-phosphate (R01829, EC 4.1.2.13). Catalysed by fructose-bisphosphate aldolase, class II: fba.
D-Ribose 5-phosphate <=> D-Ribulose 5-phosphate (R01056, EC 5.3.1.6). Catalysed by ribose 5-phosphate isomerase A: rpi (BRE_663).
